# Circadian rhythm - fly - Eumetopias jubatus (Steller sea lion)
KEGG pathway eju04711
Organism: Eumetopias jubatus (Steller sea lion) (Eukaryotes > Animals > Mammals > Carnivora)
Genes are placed on KEGG's reference pathway by orthology. The organism may not use every step.
Class: Organismal Systems > Environmental adaptation

## Interactions and regulation (reference wiring, genes placed by orthology)
- CSNK1E phosphorylates PER2.
- PER2 activates the complex of CSNK1E + PER2.
- The complex of CSNK1E + PER2 changes state to the complex of CSNK1E + PER2.
- The complex of CSNK1E + PER2 changes state to the complex of CSNK1E + PER2.
- The complex of CSNK1E + PER2 inhibits the complex of BMAL1 + CLOCK.
- The complex of BMAL1 + CLOCK induces expression of PER2 and HLF.
- HLF induces expression of CLOCK and BMAL1.
- The complex of LSM12 + ATXN2L/ATXN2 indirectly activates PER2.

## Genes
- CLOCK (114206655): circadian locomoter output cycles protein kaput [K02223; EC 2.3.1.48]
- BMAL1 (114219259): aryl hydrocarbon receptor nuclear translocator-like protein 1 [K02296]
- PER2 (114210826): period circadian protein 2 [K02633]
- GSK3B (114214730): glycogen synthase kinase-3 beta isoform X1 [K03083; EC 2.7.11.26]
- CSNK1E (114218395): casein kinase I isoform X1 [K08960; EC 2.7.11.1]
- HLF (114198892): hepatic leukemia factor [K09057]
- ATXN2L (114214400): ataxin-2-like protein isoform X1 [K23625]
- ATXN2 (114219093): ataxin-2 isoform X1 [K23625]
- LSM12 (114200577): protein LSM12 [K23643]
